# Galactose metabolism - Rhizobium croatiense
KEGG pathway rct00052
Organism: Rhizobium croatiense (Prokaryotes > Bacteria > Alphaproteobacteria > Rhizobium)
Genes are placed on KEGG's reference pathway by orthology. The organism may not use every step.
Class: Metabolism > Carbohydrate metabolism

Galactonate degradation, De Ley-Doudoroff pathway, galactonate => glycerate-3P (module M00552, complete in this genome):
1) D-Galactonate => 2-Dehydro-3-deoxy-D-galactonate. D-Galactonate <=> 2-Dehydro-3-deoxy-D-galactonate + H2O (R03033, EC 4.2.1.6). Catalysed by galactonate dehydratase: dgoD (PYR68_17080), PYR68_18380.
2) 2-Dehydro-3-deoxy-D-galactonate => 2-Dehydro-3-deoxy-6-phospho-D-galactonate. ATP + 2-Dehydro-3-deoxy-D-galactonate <=> ADP + 2-Dehydro-3-deoxy-6-phospho-D-galactonate (R03387, EC 2.7.1.58). Catalysed by 2-dehydro-3-deoxygalactonokinase: PYR68_02525.
3) 2-Dehydro-3-deoxy-6-phospho-D-galactonate => D-Glyceraldehyde 3-phosphate. 2-Dehydro-3-deoxy-6-phospho-D-galactonate <=> Pyruvate + D-Glyceraldehyde 3-phosphate (R01064, EC 4.1.2.21). Catalysed by 2-dehydro-3-deoxyphosphogalactonate aldolase: PYR68_02520.
4) D-Glyceraldehyde 3-phosphate => 3-Phospho-D-glyceroyl phosphate. D-Glyceraldehyde 3-phosphate + Orthophosphate + NAD+ <=> 3-Phospho-D-glyceroyl phosphate + NADH + H+ (R01061, EC 1.2.1.12). Catalysed by glyceraldehyde 3-phosphate dehydrogenase (phosphorylating): gap (PYR68_16005).
5) 3-Phospho-D-glyceroyl phosphate => 3-Phospho-D-glycerate. ATP + 3-Phospho-D-glycerate <=> ADP + 3-Phospho-D-glyceroyl phosphate (R01512, EC 2.7.2.3). Catalysed by phosphoglycerate kinase: PYR68_16025.

Galactose degradation, Leloir pathway, galactose => alpha-D-glucose-1P (module M00632, partly present):
1) D-Galactose <=> alpha-D-Galactose (R10619, EC 5.1.3.3). Catalysed by aldose 1-epimerase: PYR68_17055, PYR68_19180.
2) alpha-D-Galactose => alpha-D-Galactose 1-phosphate. Reaction R01092. No gene is listed for this step.
3) alpha-D-Galactose 1-phosphate + UDP-glucose <=> UDP-alpha-D-galactose + D-Glucose 1-phosphate. Reaction R00955. No gene is listed for this step.
4) UDP-alpha-D-galactose <=> UDP-glucose. UDP-glucose <=> UDP-alpha-D-galactose (R00291, EC 5.1.3.2). Catalysed by UDP-glucose 4-epimerase: galE (PYR68_01215), PYR68_14360, PYR68_15980, galE (PYR68_17560), galE (PYR68_18920).

Further reactions:
D-Tagatose <=> D-Tagatose 6-phosphate. ATP + D-Tagatose <=> ADP + D-Tagatose 6-phosphate (R02927, EC 2.7.1.101). Catalysed by tagatose kinase: PYR68_17260.
D-Tagatose 6-phosphate <=> D-Fructose 6-phosphate (R11623, EC 5.1.3.40). Catalysed by D-tagatose 6-phosphate 4-epimerase: PYR68_17255.
D-Galactose => D-Galactono-1,4-lactone. D-Galactose + NAD+ <=> D-Galactono-1,4-lactone + NADH + H+ (R01094, EC 1.1.1.48). Catalysed by D-galactose 1-dehydrogenase: PYR68_05580; galactose dehydrogenase: PYR68_02530.
D-Galactose => D-Galactono-1,4-lactone. D-Galactose + NADP+ <=> D-Galactono-1,4-lactone + NADPH + H+ (R01097, EC 1.1.1.120, 1.1.1.48). Catalysed by D-galactose 1-dehydrogenase: PYR68_05580; galactose dehydrogenase: PYR68_02530.
Lactose => alpha-D-Glucose + D-Galactose. Lactose + H2O <=> alpha-D-Glucose + D-Galactose (R01678, EC 3.2.1.23). Catalysed by beta-galactosidase: PYR68_17120.
alpha-D-Glucose <=> alpha-D-Glucose 6-phosphate. ATP + alpha-D-Glucose <=> ADP + alpha-D-Glucose 6-phosphate (R01786, EC 2.7.1.2). Catalysed by glucokinase: PYR68_20620.
Galactan => D-Galactose. Galactan + H2O <=> D-Galactose + Galactan (R01105, EC 3.2.1.23). Catalysed by beta-galactosidase: PYR68_17120.
Sucrose => D-Glucose + D-Fructose. Sucrose + H2O <=> D-Fructose + D-Glucose (R00801, EC 3.2.1.20). Catalysed by alpha-glucosidase: PYR68_01815, PYR68_13870.
D-Glucose 1-phosphate <=> UDP-glucose. UTP + D-Glucose 1-phosphate <=> Diphosphate + UDP-glucose (R00289, EC 2.7.7.9). Catalysed by UTP--glucose-1-phosphate uridylyltransferase: galU (PYR68_16305).
D-Glucose 1-phosphate <=> alpha-D-Glucose 6-phosphate (R00959, EC 5.4.2.2). Catalysed by phosphoglucomutase: PYR68_16545.

Modules complete in this genome:
Galactonate degradation, De Ley-Doudoroff pathway, galactonate => glycerate-3P (M00552)
